# Photosynthesis > photophosphorylation > ATP synthase complex > peripheral CF1 subcomplex > subunit gamma

Organism: Sorghum bicolor
Source: MapMan bin assignment (PLAZA 5.0)

Genes assigned to this bin (1):
- LOC110432281 (ATP synthase subunit gamma, chloroplastic)

Identifier: 1.1.9.2.3
Parent bin: Photosynthesis > photophosphorylation > ATP synthase complex > peripheral CF1 subcomplex
